tRNA modification in archaeon GW2011 AR10

Genome GCA_000830275.1 (Other_Archaea); 13 of 67 orthologous groups present.

- TsaC, tRNA A37 threonylcarbamoyladenosine synthetase subunit TsaC/SUA5/YrdC (COG0009; EC 2.7.7.87): QT03_C0001G0909 (AJF60395.1, 204 aa)
  L-threonine + hydrogencarbonate + ATP = L-threonylcarbamoyladenylate + diphosphate + H2O
- TsaD, tRNA A37 threonylcarbamoyltransferase TsaD (COG0533; EC 2.3.1.234): QT03_C0001G0910 (AJF60396.1, 325 aa)
  L-threonylcarbamoyladenylate + adenosine(37) in tRNA = N(6)-L-threonylcarbamoyladenosine(37) in tRNA + AMP + H(+)
- Bud32, tRNA A37 threonylcarbamoyltransferase component Bud32 (COG3642): QT03_C0001G0919 (AJF60405.1, 204 aa)
- Pcc1, tRNA A37 threonylcarbamoyladenosine modification (KEOPS) complex,  Pcc1 subunit (COG2892): QT03_C0001G1362 (AJF60839.1, 84 aa)
- CCA1, tRNA nucleotidyltransferase (CCA-adding enzyme) (COG1746; EC 2.7.7.72): QT03_C0001G1190 (AJF60670.1, 462 aa)
  a tRNA precursor + 2 CTP + ATP = a tRNA with a 3' CCA end + 3 diphosphate
- Cgi121, tRNA threonylcarbamoyladenosine modification (KEOPS) complex,  Cgi121 subunit (COG1617): QT03_C0001G0391 (AJF59892.1, 180 aa)
- SEN2, tRNA splicing endonuclease subunit SEN34 (COG1676; EC 4.6.1.16): QT03_C0001G0176 (AJF59683.1, 169 aa)
  pretRNA = a 3'-half-tRNA molecule with a 5'-OH end + a 5'-half-tRNA molecule with a 2',3'-cyclic phosphate end + an intron with a 2',3'-cyclic phosphate and a 5'-hydroxyl terminus
- TilS, tRNA(Ile)-lysidine synthase TilS/MesJ or tRNA-C32 2-thiocytidine synthase TtcA (COG0037; EC 6.3.4.19;EC 2.8.1.-): QT03_C0001G1349 (AJF60826.1, 329 aa)
  cytidine(34) in tRNA(Ile2) + L-lysine + ATP = lysidine(34) in tRNA(Ile2) + AMP + diphosphate + H(+)
- Trm5, tRNA-G37 N-methylase Trm5 (COG2520; EC 2.1.1.228): QT03_C0001G0338 (AJF59839.1, 295 aa)
  guanosine(37) in tRNA + S-adenosyl-L-methionine = N(1)-methylguanosine(37) in tRNA + S-adenosyl-L-homocysteine + H(+)
- CmoM, tRNA-U34 5-carboxymethoxyuridine methylase CmoM (COG2227; EC:2.1.1.-): QT03_C0001G0105 (AJF59615.1, 254 aa), QT03_C0001G0228 (AJF59731.1, 221 aa), QT03_C0001G0669 (AJF60165.1, 290 aa), QT03_C0001G0705 (AJF60200.1, 261 aa)
- TruD, tRNA(Glu) U13 pseudouridine synthase TruD (COG0585; EC 5.4.99.27): QT03_C0001G1295 (AJF60774.1, 417 aa)
  uridine(13) in tRNA = pseudouridine(13) in tRNA
- Tyw1, Wyosine [tRNA(Phe)-imidazoG37] synthetase (COG0731; EC 4.1.3.44): QT03_C0001G0956 (AJF60442.1, 348 aa)
  N(1)-methylguanosine(37) in tRNA(Phe) + pyruvate + S-adenosyl-L-methionine = 4-demethylwyosine(37) in tRNA(Phe) + 5'-deoxyadenosine + L-methionine + CO2 + H2O
- Tyw3, tRNA(Phe) wybutosine-synthesizing methylase Tyw3 (COG1590; EC 2.1.1.282): QT03_C0001G1193 (AJF60673.1, 195 aa)
  4-demethyl-7-[(3S)-3-amino-3-carboxypropyl]wyosine(37) in tRNA(Phe) + S-adenosyl-L-methionine = 7-[(3S)-3-amino-3-carboxypropyl]wyosine(37) in tRNA(Phe) + S-adenosyl-L-homocysteine + H(+)
Not found in this genome: DusA (COG0042), MiaA (COG0324), MiaB (COG0621), MiaE (COG4445), TsaB (COG1214), TsaE (COG0802), TcdA (COG1179), Trm11 (COG1041), TrmB (COG0220), TrmD (COG0336), MnmA (COG0482), MnmC (COG4121), MnmE (COG0486), MnmG (COG0445), PcnB (COG0617), QueA (COG0809), QueC (COG0603), QueD (COG0720), QueE (COG0602), QueFC (COG0780), QueG (COG1600), Gcd14 (COG2519), Pus10 (COG1258), SelU (COG2603), SpoU (COG0566), TadA (COG0590), Tan1 (COG1818), RluF (COG1187), Tgt (COG0343), Thg1 (COG4021), TiaS (COG1571), TmcA (COG1444), TmcAL (COG1323), Trl1 (COG5324), Trm4 (COG0144), Trm7 (COG0293), TrmA (COG2265), TrmFO (COG1206), TrmJ (COG0565), Dcm (COG0270), CmoB (COG0500), TapT (COG1187), TrmK (COG2384), TrmL (COG0219), TrmN6 (COG4123), TrmO (COG1720), TrmR (COG4122), TrmY (COG1901), Trm1 (COG1867), Trm10 (COG2419), Trm14 (COG0116), TruA (COG0101), TruB (COG0130),  (COG2117)
